Pathway: Sulfur relay system - Kiritimatiella glycovorans
KEGG pathway vbl04122
Organism: Kiritimatiella glycovorans (Prokaryotes > Bacteria > Kiritimatiellota > Kiritimatiella)
Derived from the reference map by orthology, which does not show that the pathway is active here.
Class: Genetic Information Processing > Folding, sorting and degradation

[Interactions and regulation (reference wiring, genes placed by orthology)]
- nifS activates moeZ.

[Genes]
- nifS (L21SP4_00037): Cysteine desulfurase [K04487; EC 2.8.1.7]
- mnmA (L21SP4_01682): tRNA-specific 2-thiouridylase MnmA [K00566; EC 2.8.1.13]
- moeZ (L21SP4_01736): putative adenylyltransferase/sulfurtransferase MoeZ [K21029; EC 2.7.7.80]
- L21SP4_01739: sulfur carrier protein ThiS [K03154]
